Myo-inositol degradation into D-glucuronate in Fusarium poae

Class: Polyol metabolism. Proteins placed by automatic annotation (unreviewed entries).

Sub-pathway: D-glucuronate from myo-inositol
Step 1 of 1: inositol oxygenase (EC 1.13.99.1). Genes: FPOA_02747 (A0A1B8B7W7)
  myo-inositol + O2 = D-glucuronate + H2O + H(+) [RHEA:23696]
